Solute transport > primary active transport > V-type ATPase complex > membrane V0 subcomplex > subunit a
Carpinus fangiana, MapMan bin assignment (PLAZA 5.0)

Identifier: 24.1.1.1.1
Parent bin: Solute transport > primary active transport > V-type ATPase complex > membrane V0 subcomplex

Genes assigned to this bin (3):
- Cfa011379
- Cfa027173
- Cfa013897
